Organism: Streptomyces murinus. Proteins placed by automatic annotation (unreviewed entries).

Sub-pathway: (R)-pantoate from 3-methyl-2-oxobutanoate
Step 1 of 2: 3-methyl-2-oxobutanoate hydroxymethyltransferase (EC 2.1.2.11). Genes: panB (HDA42_002464, A0A7W3NMP1), panB (HDA42_006100, A0A7W3RP57)
  (6R)-5,10-methylene-5,6,7,8-tetrahydrofolate + 3-methyl-2-oxobutanoate + H2O = 2-dehydropantoate + (6S)-5,6,7,8-tetrahydrofolate [RHEA:11824]
Step 2 of 2: 2-dehydropantoate 2-reductase (EC 1.1.1.169). Genes: HDA42_006160 (A0A7W3RP76)
  (R)-pantoate + NADP(+) = 2-dehydropantoate + NADPH + H(+) [RHEA:16233]

Sub-pathway: beta-alanine from L-aspartate
Step 1 of 1: aspartate 1-decarboxylase (EC 4.1.1.11). Genes: panD (HDA42_006798, A0A7W3NVR0)
  L-aspartate + H(+) = beta-alanine + CO2 [RHEA:19497]

Sub-pathway: (R)-pantothenate from (R)-pantoate and beta-alanine
Step 1 of 1: pantoate--beta-alanine ligase (AMP-forming) (EC 6.3.2.1). Genes: panC (HDA42_006095, A0A7W3NUI9), panC (HDA42_004258, A0A7W3RMF5)
  (R)-pantoate + beta-alanine + ATP = (R)-pantothenate + AMP + diphosphate + H(+) [RHEA:10912]

Pathway: (R)-pantothenate biosynthesis (cofactor biosynthesis) in Streptomyces murinus.
